Organism: Kosakonia oryzendophytica. Proteins placed by automatic annotation (unreviewed entries).

Sub-pathway: L-cysteine from L-serine
Step 1 of 2: serine O-acetyltransferase (EC 2.3.1.30). Genes: GA0061071_10652 (A0A1C4BXD9)
  L-serine + acetyl-CoA = O-acetyl-L-serine + CoA [RHEA:24560]
Step 2 of 2: cysteine synthase (EC 2.5.1.47). Genes: GA0061071_101506 (A0A1C3ZBE9), GA0061071_101511 (A0A1C3ZBZ1)
  O-acetyl-L-serine + hydrogen sulfide = L-cysteine + acetate [RHEA:14829]

Pathway: L-cysteine biosynthesis (amino-acid biosynthesis) in Kosakonia oryzendophytica.
